Organism: Streptomyces luteolifulvus. Proteins placed by automatic annotation (unreviewed entries).

Sub-pathway: formate from pyruvate
Step 1 of 1: formate C-acetyltransferase (EC 2.3.1.54). Genes: pflB (F7R91_09755, A0A6H9V4M6)
  formate + acetyl-CoA = pyruvate + CoA [RHEA:11844]

Pathway: pyruvate fermentation (fermentation) in Streptomyces luteolifulvus.
